# Ether lipid metabolism - Anser brachyrhynchus (Pink-footed goose)
KEGG pathway abrc00565
Organism: Anser brachyrhynchus (Pink-footed goose)
The steps and any description are KEGG's general ones. This genome's genes are matched to them by orthology.
Only part of this genome's gene assignments is listed here.
Class: Metabolism > Lipid metabolism

[Reactions]
1-(1-Alkenyl)-sn-glycero-3-phosphocholine => sn-Glycero-3-phosphocholine. 1-(1-Alkenyl)-sn-glycero-3-phosphocholine + H2O <=> Aldehyde + sn-Glycero-3-phosphocholine (R02745, EC 3.3.2.2). Catalysed by alkenylglycerophosphocholine hydrolase: TMEM86A (308196336).
sn-Glycero-3-phosphoethanolamine => 1-(1-Alkenyl)-sn-glycero-3-phosphoethanolamine. 1-(1-Alkenyl)-sn-glycero-3-phosphoethanolamine + H2O <=> Aldehyde + sn-Glycero-3-phosphoethanolamine (R03415, EC 3.3.2.2). Catalysed by alkenylglycerophosphocholine hydrolase: TMEM86A.
O-1-Alk-1-enyl-2-acyl-sn-glycero-3-phosphoethanolamine => 1-(1-Alkenyl)-sn-glycero-3-phosphoethanolamine. O-1-Alk-1-enyl-2-acyl-sn-glycero-3-phosphoethanolamine + H2O <=> 1-(1-Alkenyl)-sn-glycero-3-phosphoethanolamine + Carboxylate (R07379, EC 3.1.1.4). Catalysed by secretory phospholipase A2: PLA2G10 (308178398), PLA2G3 (308179209), PLA2G1B (308179266), PROCA1 (308180824), PLA2G5 (308181189), LOC308182393 (308182393), PLA2G12A (308195164), PLA2G12B (308197623); phospholipase B1, membrane-associated: PLB1 (308193473); cytosolic phospholipase A2: PLA2G4C (308181632), LOC308196171 (308196171), LOC308196173 (308196173), LOC308196175 (308196175), LOC308196178 (308196178), LOC308196179 (308196179), PLA2G4B (308196732), PLA2G4A (308199423).
1-(1-Alkenyl)-sn-glycero-3-phosphoethanolamine => 1-(1-Alkenyl)-sn-glycerol. 1-(1-Alkenyl)-sn-glycero-3-phosphoethanolamine + H2O <=> 1-(1-Alkenyl)-sn-glycerol + Ethanolamine phosphate (R07380, EC 3.1.4.-). Catalysed by ectonucleotide pyrophosphatase/phosphodiesterase family member 6: ENPP6 (308194242).
1-(1-Alkenyl)-sn-glycero-3-phosphoethanolamine => 1-(1-Alkenyl)-sn-glycero-3-phosphate. 1-(1-Alkenyl)-sn-glycero-3-phosphoethanolamine + H2O <=> 1-(1-Alkenyl)-sn-glycero-3-phosphate + Ethanolamine (R07388, EC 3.1.4.39). Catalysed by ectonucleotide pyrophosphatase/phosphodiesterase family member 2: ENPP2 (308190238).
O-1-Alk-1-enyl-2-acyl-sn-glycero-3-phosphoethanolamine => 2-Acyl-1-(1-alkenyl)-sn-glycero-3-phosphate. O-1-Alk-1-enyl-2-acyl-sn-glycero-3-phosphoethanolamine + H2O <=> 2-Acyl-1-(1-alkenyl)-sn-glycero-3-phosphate + Ethanolamine (R07385, EC 3.1.4.4). Catalysed by phospholipase D1/2: PLD1 (308199710); phospholipase D3/4: PLD3 (308184623), PLD4 (308195430).
2-Acetyl-1-alkyl-sn-glycero-3-phosphocholine => 1-Organyl-2-lyso-sn-glycero-3-phosphocholine. 2-Acetyl-1-alkyl-sn-glycero-3-phosphocholine + H2O <=> 1-Organyl-2-lyso-sn-glycero-3-phosphocholine + Acetate (R04452, EC 3.1.1.47). Catalysed by platelet-activating factor acetylhydrolase IB subunit beta/gamma: PAFAH1B2 (308182668).
1-Radyl-2-acyl-sn-glycero-3-phosphocholine => 1-Organyl-2-lyso-sn-glycero-3-phosphocholine. 1-Radyl-2-acyl-sn-glycero-3-phosphocholine + H2O <=> 1-Organyl-2-lyso-sn-glycero-3-phosphocholine + Carboxylate (R07387, EC 3.1.1.4). Catalysed by secretory phospholipase A2: PLA2G10, PLA2G3, PLA2G1B, PROCA1, PLA2G5, LOC308182393, PLA2G12A, PLA2G12B; phospholipase B1, membrane-associated: PLB1; cytosolic phospholipase A2: PLA2G4C, LOC308196171, LOC308196173, LOC308196175, LOC308196178, LOC308196179, PLA2G4B, PLA2G4A.
2-Acyl-1-alkyl-sn-glycero-3-phosphate => 1-Alkyl-2-acylglycerol. 2-Acyl-1-alkyl-sn-glycero-3-phosphate + H2O <=> 1-Alkyl-2-acylglycerol + Orthophosphate (R04162, EC 3.1.3.4). Catalysed by phospholipid phosphatase: PLPP2 (308182245), PLPP1 (308185911), PLPP3 (308199114).
Galactosyl-1-alkyl-2-acylglycerol => Seminolipid. 3'-Phosphoadenylyl sulfate + Galactosyl-1-alkyl-2-acylglycerol <=> Adenosine 3',5'-bisphosphate + Seminolipid (R10805, EC 2.8.2.11). Catalysed by galactosylceramide sulfotransferase: GAL3ST1 (308179230).
